XMP biosynthesis via de novo pathway in Ziziphus jujuba

Class: Purine metabolism. Proteins placed by automatic annotation (unreviewed entries).

Sub-pathway: XMP from IMP
Step 1 of 1: IMP dehydrogenase (EC 1.1.1.205). Genes: LOC107424636 (A0A6P4AV41)
  IMP + NAD(+) + H2O = XMP + NADH + H(+) [RHEA:11708]
